Organism: Vineibacter terrae. Proteins placed by automatic annotation (unreviewed entries).

Sub-pathway: L-leucine from 3-methyl-2-oxobutanoate
Step 1 of 4: 2-isopropylmalate synthase (EC 2.3.3.13). Genes: leuA (FHP25_29715, A0A5C8PDB9)
  3-methyl-2-oxobutanoate + acetyl-CoA + H2O = (2S)-2-isopropylmalate + CoA + H(+) [RHEA:21524]
Step 2 of 4: 3-isopropylmalate dehydratase (EC 4.2.1.33). Genes: leuC (FHP25_01805, A0A5C8PUE4), leuD (FHP25_01780, A0A5C8PV23), leuD (FHP25_00845, A0A5C8PVE0), leuC (FHP25_00850, A0A5C8PWP4)
  (2R,3S)-3-isopropylmalate = (2S)-2-isopropylmalate [RHEA:32287]
Step 3 of 4: 3-isopropylmalate dehydrogenase (EC 1.1.1.85). Genes: leuB (FHP25_22785, A0A5C8PGR7), leuB (FHP25_01775, A0A5C8PTY7)
  (2R,3S)-3-isopropylmalate + NAD(+) = 4-methyl-2-oxopentanoate + CO2 + NADH [RHEA:32271]
Step 4 of 4: branched-chain-amino-acid transaminase (EC 2.6.1.42). Genes: FHP25_40050 (A0A5C8P684)
  L-isoleucine + 2-oxoglutarate = (S)-3-methyl-2-oxopentanoate + L-glutamate [RHEA:24801]
  L-leucine + 2-oxoglutarate = 4-methyl-2-oxopentanoate + L-glutamate [RHEA:18321]
  L-valine + 2-oxoglutarate = 3-methyl-2-oxobutanoate + L-glutamate [RHEA:24813]
Step 4 of 4: branched-chain-amino-acid transaminase (EC 2.6.1.42). Genes: ilvE (FHP25_39730, A0A5C8P6B9)
  L-valine + 2-oxoglutarate = 3-methyl-2-oxobutanoate + L-glutamate [RHEA:24813]
  L-isoleucine + 2-oxoglutarate = (S)-3-methyl-2-oxopentanoate + L-glutamate [RHEA:24801]
  L-leucine + 2-oxoglutarate = 4-methyl-2-oxopentanoate + L-glutamate [RHEA:18321]

Pathway: L-leucine biosynthesis (amino-acid biosynthesis) in Vineibacter terrae.
